One subsystem of EMBL GEMs Mycoplasma iners ATCC 19705, a genome-scale metabolic model of Mycoplasma iners ATCC 19705: 8 reactions and 3 genes.
The model file names no subsystems; reactions are grouped by the subsystem or pathway that their identifiers have in BiGG, VMH, KEGG or MetaCyc, so a group may be only a fragment of its pathway.

1. Dihydrofolate reductase
   7,8-Dihydrofolate + NADP+ ⇌ NADPH + Folate  (cytosol)

2. Glycolaldehyde dehydrogenase, EC 1.2.1.21
   Glycolaldehyde + H2O + NAD+ → Glycolate + 2 H+ + NADH  (cytosol)
   Genes: WP_029512482.1

3. Methylenetetrahydrofolate dehydrogenase (NADP), EC 1.5.1.5
   5,10-Methylenetetrahydrofolate + NADP+ ⇌ 5,10-Methenyltetrahydrofolate + NADPH  (cytosol)
   Genes: WP_029512933.1

4. Methenyltetrahydrofolate cyclohydrolase, EC 3.5.4.9
   H2O + 5,10-Methenyltetrahydrofolate ⇌ 10-Formyltetrahydrofolate + H+  (cytosol)
   Genes: WP_029512933.1

5. Formyltetrahydrofolate deformylase, EC 3.5.1.10
   10-Formyltetrahydrofolate + H2O → Formate + H+ + 5,6,7,8-Tetrahydrofolate  (cytosol)

6. Formate-tetrahydrofolate ligase, EC 6.3.4.3
   ATP + Formate + 5,6,7,8-Tetrahydrofolate → 10-Formyltetrahydrofolate + ADP + Phosphate  (cytosol)
   Genes: WP_029512933.1

7. Tetrahydrofolate aminomethyltransferase, EC 2.1.2.10
   H2O + 5,10-Methenyltetrahydrofolate → 5-Formyltetrahydrofolate + H+  (cytosol)
   Genes: WP_029512610.1

8. Aminomethyltransferase, EC 2.1.2.10
   5-Formyltetrahydrofolate + H+ → H2O + 5,10-Methenyltetrahydrofolate  (cytosol)

Genes: WP_029512933.1, WP_029512482.1, WP_029512610.1

Subsystem: Folate Metabolism